Glycerol degradation via glycerol kinase pathway in Haematococcus lacustris

Class: Polyol metabolism. Proteins placed by automatic annotation (unreviewed entries).

Other members. Genes: HaLaN_18465 (A0A699ZJG3), HaLaN_24636 (A0A6A0A1M4)
